One subsystem of SRR22360832_bin.23 (ParkinsonLab/Chicken_microbiome), a genome-scale metabolic model of Candidatus Scatosoma pullistercoris: 15 reactions and 1 gene.

1. NAD+ phosphohydrolase, EC 3.6.1.23, 3.6.1.9, 3.6.1.19
   H2O + NAD => AMP + 2 H+ + Nicotinamide ribonucleotide  (cytosol)
   Genes: k141_94303_2480_1155
   KEGG R00103; MetaNetX MNXR101861

2. FAD nucleotidohydrolase, EC 3.6.1.23, 3.6.1.9, 3.6.1.19
   H2O + FAD => AMP + 2 H+ + FMN  (cytosol)
   Genes: k141_94303_2480_1155
   KEGG R00160; MetaNetX MNXR99209

3. UDP-glucose glucophosphohydrolase, EC 3.6.1.23, 3.6.1.9, 3.6.1.19
   H2O + UDP-glucose => 2 H+ + UMP + Glucose-1-phosphate  (cytosol)
   Genes: k141_94303_2480_1155
   MetaNetX MNXR105070

4. GTP diphosphohydrolase (diphosphate-forming), EC 3.6.1.23, 3.6.1.9, 3.6.1.19
   H2O + GTP => 2 H+ + PPi + GMP  (cytosol)
   Genes: k141_94303_2480_1155
   KEGG R00426; MetaNetX MNXR102052

5. 3'-phosphoadenylyl-sulfate sulfohydrolase, EC 3.6.1.23, 3.6.1.9, 3.6.1.19
   H2O + 3-phosphoadenylylsulfate => 2 H+ + Adenosine 3-5-bisphosphate + Sulfate  (cytosol)
   Genes: k141_94303_2480_1155
   KEGG R00507; MetaNetX MNXR102378

6. Uridine triphosphate pyrophosphohydrolase, EC 3.6.1.23, 3.6.1.9, 3.6.1.19
   H2O + UTP => 2 H+ + PPi + UMP  (cytosol)
   Genes: k141_94303_2480_1155
   KEGG R00662; MetaNetX MNXR102055

7. Inosine 5'-triphosphate pyrophosphohydrolase, EC 3.6.1.23, 3.6.1.9, 3.6.1.19
   H2O + ITP => 2 H+ + PPi + IMP  (cytosol)
   Genes: k141_94303_2480_1155
   KEGG R00720; MetaNetX MNXR102056

8. 2'-Deoxyguanosine 5'-triphosphate diphosphohydrolase, EC 3.6.1.23, 3.6.1.9, 3.6.1.19
   H2O + dGTP => 2 H+ + PPi + dGMP  (cytosol)
   Genes: k141_94303_2480_1155
   KEGG R01855; MetaNetX MNXR102049

9. dUTP nucleotidohydrolase, EC 3.6.1.23, 3.6.1.9, 3.6.1.19
   H2O + dUTP => 2 H+ + PPi + dUMP  (cytosol)
   Genes: k141_94303_2480_1155
   KEGG R02100; MetaNetX MNXR97822

10. XTP pyrophosphohydrolase, EC 3.6.1.23, 3.6.1.9, 3.6.1.19
   H2O + XTP => 2 H+ + PPi + XMP  (cytosol)
   Genes: k141_94303_2480_1155
   KEGG R02720; MetaNetX MNXR102051

11. Deamino-NAD+ nucleotidohydrolase, EC 3.6.1.23, 3.6.1.9, 3.6.1.19
   H2O + Deamido-NAD => AMP + 2 H+ + Nicotinate ribonucleotide  (cytosol)
   Genes: k141_94303_2480_1155
   KEGG R03004; MetaNetX MNXR97624

12. Dephospho-CoA nucleotidohydrolase, EC 3.6.1.23, 3.6.1.9, 3.6.1.19
   H2O + Dephospho-CoA => AMP + 2 H+ + Phosphopantetheine  (cytosol)
   Genes: k141_94303_2480_1155
   KEGG R03036; MetaNetX MNXR97763

13. 2'-Deoxyinosine-5'-triphosphate pyrophosphohydrolase, EC 3.6.1.23, 3.6.1.9, 3.6.1.19
   H2O + dITP => 2 H+ + PPi + dIMP  (cytosol)
   Genes: k141_94303_2480_1155
   KEGG R03531; MetaNetX MNXR102050

14. Dinucleotide nucleotidohydrolase, EC 3.6.1.23, 3.6.1.9, 3.6.1.19
   H2O + Dinucleotide => 2 Mononucleotide  (cytosol)
   Genes: k141_94303_2480_1155
   KEGG R00056; MetaNetX MNXR106363

15. inosine triphosphate pyrophosphatase, EC 3.6.1.23, 3.6.1.9, 3.6.1.19
   H2O + 6-Thioinosine-5'-triphosphate => H+ + PPi + 6-Thioinosine 5'-monophosphate  (cytosol)
   Genes: k141_94303_2480_1155
   KEGG R08243; MetaNetX MNXR111800

Subsystem: pyrimidine deoxyribonucleotides dephosphorylation